Fatty acid biosynthesis in Thielaviopsis punctulata

Class: Lipid metabolism. Proteins placed by automatic annotation (unreviewed entries).

Member: very-long-chain (3R)-3-hydroxyacyl-CoA dehydratase (EC 4.2.1.134). Genes: TD95_000996 (A0A0F4ZJG7)
  a very-long-chain (3R)-3-hydroxyacyl-CoA = a very-long-chain (2E)-enoyl-CoA + H2O [RHEA:45812]
Member: very-long-chain 3-oxoacyl-CoA reductase (EC 1.1.1.330). Genes: TD95_003931 (A0A0F4ZCF5)
  a very-long-chain (3R)-3-hydroxyacyl-CoA + NADP(+) = a very-long-chain 3-oxoacyl-CoA + NADPH + H(+) [RHEA:48680]
